Protein modification > phosphorylation > CMGC protein kinase superfamily > CDK protein kinase families
Selaginella moellendorffii, MapMan bin assignment (PLAZA 5.0)

Identifier: 18.4.3.1
Parent bin: Protein modification > phosphorylation > CMGC protein kinase superfamily
Child terms with annotated genes: Protein modification > phosphorylation > CMGC protein kinase superfamily > CDK protein kinase families > protein kinase (CDKA) (1); Protein modification > phosphorylation > CMGC protein kinase superfamily > CDK protein kinase families > protein kinase (CDKB) (2); Protein modification > phosphorylation > CMGC protein kinase superfamily > CDK protein kinase families > protein kinase (CDKC) (1); Protein modification > phosphorylation > CMGC protein kinase superfamily > CDK protein kinase families > protein kinase (CDKD/CDK7) (1); Protein modification > phosphorylation > CMGC protein kinase superfamily > CDK protein kinase families > protein kinase (CDKE/CDK8) (1); Protein modification > phosphorylation > CMGC protein kinase superfamily > CDK protein kinase families > protein kinase (CDKF/CDK20) (1); Protein modification > phosphorylation > CMGC protein kinase superfamily > CDK protein kinase families > protein kinase (CDKG) (2); Protein modification > phosphorylation > CMGC protein kinase superfamily > CDK protein kinase families > protein kinase (CDK9) (2)

Protein modification > phosphorylation > CMGC protein kinase superfamily > CDK protein kinase families > protein kinase (CDKA) (1):
- SMO367G0159

Protein modification > phosphorylation > CMGC protein kinase superfamily > CDK protein kinase families > protein kinase (CDKB) (2):
SMO203G0265 SMO347G0214

Protein modification > phosphorylation > CMGC protein kinase superfamily > CDK protein kinase families > protein kinase (CDKC) (1):
- SMO356G0704

Protein modification > phosphorylation > CMGC protein kinase superfamily > CDK protein kinase families > protein kinase (CDKD/CDK7) (1):
SMO143G0289

Protein modification > phosphorylation > CMGC protein kinase superfamily > CDK protein kinase families > protein kinase (CDKE/CDK8) (1):
- SMO203G0017

Protein modification > phosphorylation > CMGC protein kinase superfamily > CDK protein kinase families > protein kinase (CDKF/CDK20) (1):
SMO340G0302

Protein modification > phosphorylation > CMGC protein kinase superfamily > CDK protein kinase families > protein kinase (CDKG) (2):
SMO356G0285 SMO145G0249

Protein modification > phosphorylation > CMGC protein kinase superfamily > CDK protein kinase families > protein kinase (CDK9) (2):
SMO358G0017 SMO119G0153
